Organism: Candidatus Roizmanbacteria bacterium, genome GCA_016700135.1 (Other_Bacteria); 8 of 12 orthologous groups of one pathway present.

- AtpA, FoF1-type ATP synthase, alpha subunit (COG0056; EC 7.1.2.2): IPM65_03545 (QQS44645.1, 491 aa), IPM65_06100 (QQS43683.1, 502 aa)
- AtpD, FoF1-type ATP synthase, beta subunit (COG0055; EC 7.1.2.2): IPM65_03535 (QQS44643.1, 470 aa), IPM65_06090 (QQS43681.1, 459 aa)
- AtpG, FoF1-type ATP synthase, gamma subunit (COG0224; EC 7.1.2.2): IPM65_03540 (QQS44644.1, 285 aa), IPM65_06095 (QQS43682.1, 293 aa)
- AtpH, FoF1-type ATP synthase, delta subunit (COG0712; EC 7.1.2.2): IPM65_03550 (QQS44646.1, 158 aa), IPM65_06105 (QQS43684.1, 95 aa)
- AtpC, FoF1-type ATP synthase, epsilon subunit (COG0355; EC 7.1.2.2): IPM65_03530 (QQS44642.1, 117 aa), IPM65_06085 (QQS43680.1, 137 aa)
- AtpB, FoF1-type ATP synthase, membrane subunit a (COG0356; EC 7.1.2.2): IPM65_06120 (QQS43687.1, 306 aa)
- AtpF, FoF1-type ATP synthase, membrane subunit b or b' (COG0711; EC 7.1.2.2): IPM65_06110 (QQS43685.1, 167 aa)
- AtpE, FoF1-type ATP synthase, membrane subunit c/Archaeal/vacuolar-type H+-ATPase, subunit K (COG0636; EC 7.1.2.2): IPM65_06115 (QQS43686.1, 76 aa)
Not found in this genome: AtpI (COG3312), AtpZ (COG5336), Atp1 (COG5756), AtpR (COG5757)

Pathway or system: FoF1-type ATP synthase.
